Carbon fixation in photosynthetic organisms - Streptomyces luomodiensis
KEGG pathway sluo00710
Organism: Streptomyces luomodiensis (Prokaryotes > Bacteria > Actinomycetota > Streptomyces)
Genes are placed on KEGG's reference pathway by orthology. The organism may not use every step.
Class: Metabolism > Energy metabolism

CAM (Crassulacean acid metabolism), dark (module M00168, complete in this genome):
1) Phosphoenolpyruvate + CO2 => Oxaloacetate. Orthophosphate + Oxaloacetate <=> H2O + Phosphoenolpyruvate + CO2 (R00345, EC 4.1.1.31). Catalysed by phosphoenolpyruvate carboxylase: ppc (PS467_25645).
2) Oxaloacetate => (S)-Malate. (S)-Malate + NAD+ <=> Oxaloacetate + NADH + H+ (R00342, EC 1.1.1.37). Catalysed by malate dehydrogenase: PS467_18405.

Reductive pentose phosphate cycle (Calvin cycle) (module M00165, partly present):
1) CO2 + D-Ribulose 1,5-bisphosphate => 3-Phospho-D-glycerate. Reaction R00024. No gene is listed for this step.
2) 3-Phospho-D-glycerate => 3-Phospho-D-glyceroyl phosphate. ATP + 3-Phospho-D-glycerate <=> ADP + 3-Phospho-D-glyceroyl phosphate (R01512, EC 2.7.2.3). Catalysed by phosphoglycerate kinase: PS467_11525.
3) 3-Phospho-D-glyceroyl phosphate => D-Glyceraldehyde 3-phosphate. D-Glyceraldehyde 3-phosphate + Orthophosphate + NAD+ <=> 3-Phospho-D-glyceroyl phosphate + NADH + H+ (R01061, EC 1.2.1.12). Catalysed by glyceraldehyde 3-phosphate dehydrogenase (phosphorylating): gap (PS467_02440), PS467_02985, gap (PS467_11530).
4) D-Glyceraldehyde 3-phosphate <=> Glycerone phosphate (R01015, EC 5.3.1.1). Catalysed by triosephosphate isomerase (TIM): tpiA (PS467_11520), PS467_25820.
5) D-Glyceraldehyde 3-phosphate + Glycerone phosphate => D-Fructose 1,6-bisphosphate. D-Fructose 1,6-bisphosphate <=> Glycerone phosphate + D-Glyceraldehyde 3-phosphate (R01068, EC 4.1.2.13). Catalysed by fructose-bisphosphate aldolase, class II: PS467_04315, fbaA (PS467_22185), PS467_35135.
6) D-Fructose 1,6-bisphosphate => D-Fructose 6-phosphate. D-Fructose 1,6-bisphosphate + H2O <=> D-Fructose 6-phosphate + Orthophosphate (R00762, EC 3.1.3.11). Catalysed by fructose-1,6-bisphosphatase II: glpX (PS467_26460).
7) D-Fructose 6-phosphate + D-Glyceraldehyde 3-phosphate <=> D-Erythrose 4-phosphate + D-Xylulose 5-phosphate (R01067, EC 2.2.1.1). Catalysed by transketolase: PS467_04505, PS467_10025, PS467_10030, tkt (PS467_11475), PS467_34265, PS467_34270, PS467_35390, PS467_35395.
8) D-Erythrose 4-phosphate + Glycerone phosphate => Sedoheptulose 1,7-bisphosphate. Sedoheptulose 1,7-bisphosphate <=> Glycerone phosphate + D-Erythrose 4-phosphate (R01829, EC 4.1.2.13). Catalysed by fructose-bisphosphate aldolase, class II: PS467_04315, fbaA, PS467_35135.
9) From the product of step 7: D-Erythrose 4-phosphate + D-Fructose 6-phosphate => Sedoheptulose 7-phosphate + D-Glyceraldehyde 3-phosphate. Sedoheptulose 7-phosphate + D-Glyceraldehyde 3-phosphate <=> D-Erythrose 4-phosphate + D-Fructose 6-phosphate (R08575, EC 2.2.1.2). Catalysed by transaldolase: tal (PS467_11480).
10) From the product of step 8: Sedoheptulose 1,7-bisphosphate => Sedoheptulose 7-phosphate. Reaction R01845. No gene is listed for this step.
11) Sedoheptulose 7-phosphate + D-Glyceraldehyde 3-phosphate <=> D-Ribose 5-phosphate + D-Xylulose 5-phosphate (R01641, EC 2.2.1.1). Catalysed by transketolase: PS467_04505, PS467_10025, PS467_10030, tkt, PS467_34265, PS467_34270, PS467_35390, PS467_35395.
12) D-Ribose 5-phosphate <=> D-Ribulose 5-phosphate (R01056, EC 5.3.1.6). Catalysed by ribose 5-phosphate isomerase B: PS467_15150, PS467_25815, PS467_38440.
13) From the product of step 11: D-Xylulose 5-phosphate => D-Ribulose 5-phosphate. D-Ribulose 5-phosphate <=> D-Xylulose 5-phosphate (R01529, EC 5.1.3.1). Catalysed by ribulose-phosphate 3-epimerase: rpe (PS467_34000).
14) D-Ribulose 5-phosphate => D-Ribulose 1,5-bisphosphate. Reaction R01523. No gene is listed for this step.

Further reactions:
- Pyruvate => Phosphoenolpyruvate. ATP + Pyruvate + Orthophosphate <=> AMP + Phosphoenolpyruvate + Diphosphate (R00206, EC 2.7.9.1). Catalysed by pyruvate, orthophosphate dikinase: ppdK (PS467_14430).

Modules complete in this genome:
- CAM (Crassulacean acid metabolism), dark (M00168)
